Phosphatidylethanolamine biosynthesis in Crenobacter intestini

Class: Phospholipid metabolism. Proteins placed by automatic annotation (unreviewed entries).

Sub-pathway: phosphatidylethanolamine from CDP-diacylglycerol
Step 2 of 2: phosphatidylserine decarboxylase (EC 4.1.1.65). Genes: psd (E5K04_11575, A0A4T0UQT8)
  a 1,2-diacyl-sn-glycero-3-phospho-L-serine + H(+) = a 1,2-diacyl-sn-glycero-3-phosphoethanolamine + CO2 [RHEA:20828]
